Glycogen biosynthesis in Blautia obeum A2-162

Class: Glycan biosynthesis. Proteins placed by automatic annotation (unreviewed entries).

Member: glucose-1-phosphate adenylyltransferase (EC 2.7.7.27). Genes: glgC (CK5_00830, D4LVS8), glgC (CK5_02430, D4LW68)
  alpha-D-glucose 1-phosphate + ATP + H(+) = ADP-alpha-D-glucose + diphosphate [RHEA:12120]
Member: starch synthase (EC 2.4.1.21). Genes: glgA (CK5_06940, D4LX90)
  [(1->4)-alpha-D-glucosyl](n) + ADP-alpha-D-glucose = [(1->4)-alpha-D-glucosyl](n+1) + ADP + H(+) [RHEA:18189]
Other members. Genes: CK5_23620 (D4LSC9), CK5_34470 (D4LV23), glgB (CK5_13140, D4LYQ9)
